EMBL GEMs Sanguibacter gelidistatuariae ISLP 3: Citric Acid Cycle
Organism: Sanguibacter gelidistatuariae ISLP 3
15 reactions and 20 genes.
The model file names no subsystems; reactions are grouped by the subsystem or pathway that their identifiers have in BiGG, VMH, KEGG or MetaCyc, so a group may be only a fragment of its pathway.

- Coenzyme A + S Succinyldihydrolipoamide -> Succinyl-CoA + Dihydrolipoamide in the cytosol. Oxoglutarate dehydrogenase (dihydrolipoamide S-succinyltransferase) (EC 2.3.1.61), encoded by WP_093181029.1 or WP_093183862.1.
- ATP + Coenzyme A + Succinate <-> ADP + Phosphate + Succinyl-CoA in the cytosol. Succinyl-CoA synthetase (ADP-forming) (EC 6.2.1.5), encoded by WP_093182297.1 and WP_093182299.1.
- 2-Demethylmenaquinol 8 + Fumarate -> 2-Demethylmenaquinone 8 + Succinate in the cytosol. Fumarate reductase (EC 1.3.99.1), encoded by (WP_093182713.1 and WP_093182715.1 and WP_093182717.1 and WP_093182718.1) or (WP_093182715.1 and WP_093182717.1 and WP_093182718.1 and WP_093186541.1).
- Fumarate + H2O <-> L-Malate in the cytosol. Fumarase (EC 4.2.1.2), encoded by WP_093182464.1.
- L-Malate + Nicotinamide adenine dinucleotide <-> H+ + Nicotinamide adenine dinucleotide - reduced + Oxaloacetate in the cytosol. Malate dehydrogenase (EC 1.1.1.37), encoded by WP_093181930.1 or WP_093182314.1 or WP_093183163.1.
- Acetyl-CoA + H2O + Oxaloacetate -> Citrate + Coenzyme A + H+ in the cytosol. Citrate synthase (EC 2.3.3.3), encoded by WP_093182689.1.
- Citrate <-> Isocitrate in the cytosol. Aconitase (EC 4.2.1.3), encoded by WP_093183960.1 or WP_093186143.1.
- Cis-Aconitate + H2O <-> Isocitrate in the cytosol. Aconitase (half-reaction B, Isocitrate hydro-lyase) (EC 4.2.1.3), encoded by WP_093186143.1.
- Isocitrate + Nicotinamide adenine dinucleotide phosphate <-> 2-Oxoglutarate + CO2 + Nicotinamide adenine dinucleotide phosphate - reduced in the cytosol. Isocitrate dehydrogenase (NADP) (EC 1.1.1.42), encoded by WP_093181283.1.
- 2-Oxoglutarate + H+ -> CO2 + Succinic semialdehyde in the cytosol. 2 oxoglutarate decarboxylase (EC 4.1.1.71), encoded by WP_093185802.1.
- Citrate <-> Cis-Aconitate + H2O in the cytosol. Aconitase (half-reaction A, Citrate hydro-lyase) (EC 4.2.1.3), encoded by WP_093186143.1.
- L-Malate + Ubiquinone-8 -> Oxaloacetate + Ubiquinol-8 in the cytosol. Malate dehydrogenase (ubiquinone 8 as acceptor), encoded by WP_093184078.1.
- L-Malate + Menaquinone 8 -> Menaquinol 8 + Oxaloacetate in the cytosol. Malate dehydrogenase (menaquinone 8 as acceptor), encoded by WP_093184078.1.
- Fumarate + Menaquinol 8 -> Menaquinone 8 + Succinate in the cytosol. Fumarate reductase, encoded by (WP_093182713.1 and WP_093182715.1 and WP_093182717.1 and WP_093182718.1) or (WP_093182715.1 and WP_093182717.1 and WP_093182718.1 and WP_093186541.1).
- Flavin adenine dinucleotide reduced + Fumarate -> Flavin adenine dinucleotide oxidized + Succinate in the cytosol. Succinate dehydrogenase (EC 1.3.5.1), encoded by WP_093185422.1 or (WP_093182713.1 and WP_093182715.1 and WP_093182717.1 and WP_093182718.1) or (WP_093182715.1 and WP_093182717.1 and WP_093182718.1 and WP_093186541.1).